16bestgem Scytosiphon promiscuus MALE, a genome-scale metabolic model of Scytosiphon promiscuus: subsystems with one or two reactions (part 7 of 11)

menaquinol-4 biosynthesis II
- NADH + menadione + H+ → NAD+ + menadiol in the cytosol. NADH dehydrogenase (quinone), encoded by (S_promiscuus_M_contig48_14000_1) or (S_promiscuus_M_contig31_10099_1) or (S_promiscuus_M_contig18_4303_1) or (S_promiscuus_M_contig36_11118_1) or (S_promiscuus_M_contig8_18233_1) or (S_promiscuus_M_contig19_4537_1) or (S_promiscuus_M_contig32_10260_1) or (S_promiscuus_M_contig8_17840_1) or (S_promiscuus_M_contig36_11062_1) or (S_promiscuus_M_contig26_7535_1) or (S_promiscuus_M_contig29_8497_1) or (S_promiscuus_M_contig98_19203_1) or (S_promiscuus_M_contig98_19200_1) or (S_promiscuus_M_contig19_4369_1) or (S_promiscuus_M_contig49_14249_1).

peptidoglycan recycling I
- UTP + N-acetyl-α-D-glucosamine 1-phosphate + H+ → UDP-N-acetyl-α-D-glucosamine + diphosphate in the cytosol. UTP:N-acetyl-alpha-D-glucosamine-1-phosphate uridylyltransferase, encoded by (S_promiscuus_M_contig25_7391_1) or (S_promiscuus_M_contig20_5825_1) or (S_promiscuus_M_contig31_9950_1) or (S_promiscuus_M_contig25_7235_1) or (S_promiscuus_M_contig7_17432_1) or (S_promiscuus_M_contig20_5825_1 and S_promiscuus_M_contig31_9950_1) or (S_promiscuus_M_contig5_14323_1 and S_promiscuus_M_contig5_14317_1 and S_promiscuus_M_contig5_14319_1).
- UDP-N-acetyl-α-D-glucosamine + phosphoenolpyruvate → UDP-N-acetyl-α-D-glucosamine-enolpyruvate + phosphate in the cytosol. Phosphoenolpyruvate:UDP-N-acetyl-D-glucosamine, encoded by (S_promiscuus_M_contig35_10808_1) or (S_promiscuus_M_contig9_18921_1).

CMP-N-acetylneuraminate biosynthesis I (eukaryotes)
- N-Acetyl-D-mannosamine + ATP → H+ + N-acetyl-D-mannosamine 6-phosphate + ADP in the cytosol. ATP:N-acyl-D-mannosamine 6-phosphotransferase, encoded by S_promiscuus_M_contig45_13600_1.
- UDP-N-acetyl-α-D-glucosamine + H2O → N-acetyl-α-D-mannosamine + UDP + H+ in the cytosol. RXN-9987, encoded by S_promiscuus_M_contig45_13600_1.

N-acetylneuraminate and N-acetylmannosamine degradation I
- N-Acetyl-D-mannosamine + ATP → H+ + N-acetyl-D-mannosamine 6-phosphate + ADP in the cytosol. ATP:N-acyl-D-mannosamine 6-phosphotransferase, encoded by S_promiscuus_M_contig45_13600_1.

aromatic polyketides biosynthesis
- 3 H+ + 3 malonyl-CoA + (E)-4-coumaroyl-CoA → naringenin chalcone + 3 CO2 + 4 coenzyme A in the cytosol. rxn01178, encoded by (S_promiscuus_M_contig43_13316_1 and S_promiscuus_M_contig26_7604_1) or (S_promiscuus_M_contig24_7053_1) or (S_promiscuus_M_contig8_18061_1) or (S_promiscuus_M_contig43_13316_1 and S_promiscuus_M_contig26_7604_1 and S_promiscuus_M_contig8_18061_1 and S_promiscuus_M_contig24_7053_1).

nitrate reduction V (assimilatory)
- H+ + nitrate + NADPH → nitrite + H2O + NADP+ in the cytosol. NADPH:nitrate oxidoreductase, encoded by (S_promiscuus_M_contig38_11587_1) or (S_promiscuus_M_contig9_19064_1) or (S_promiscuus_M_contig5_14327_1).
- nitrite + 3 NAD(P)H + 5 H+ → ammonium + 3 NAD(P)+ + 2 H2O in the cytosol. ammonium-hydroxide:NADP+ oxidoreductase, encoded by (S_promiscuus_M_contig7_17318_1) or (S_promiscuus_M_contig11_1802_1) or (S_promiscuus_M_contig20_5704_1) or (S_promiscuus_M_contig36_11243_1 and S_promiscuus_M_contig36_11242_1) or (S_promiscuus_M_contig14_3070_1) or (S_promiscuus_M_contig25_7421_1).

nitrifier denitrification
- nitrite + a reduced c-type cytochrome + 2 H+ → nitric oxide + H2O + an oxidized c-type cytochrome in the cytosol. nitrite reductase (NO-forming), encoded by (S_promiscuus_M_contig23_6646_1) or (S_promiscuus_M_contig2_4716_1) or (S_promiscuus_M_contig2_4714_1).

ammonia oxidation II (anaerobic)
- nitrite + a reduced c-type cytochrome + 2 H+ → nitric oxide + H2O + an oxidized c-type cytochrome in the cytosol. nitrite reductase (NO-forming), encoded by (S_promiscuus_M_contig23_6646_1) or (S_promiscuus_M_contig2_4716_1) or (S_promiscuus_M_contig2_4714_1).

nitrate reduction VII (denitrification)
- nitrite + a reduced c-type cytochrome + 2 H+ → nitric oxide + H2O + an oxidized c-type cytochrome in the cytosol. nitrite reductase (NO-forming), encoded by (S_promiscuus_M_contig23_6646_1) or (S_promiscuus_M_contig2_4716_1) or (S_promiscuus_M_contig2_4714_1).

nitrite-dependent anaerobic methane oxidation
- nitrite + a reduced c-type cytochrome + 2 H+ → nitric oxide + H2O + an oxidized c-type cytochrome in the cytosol. nitrite reductase (NO-forming), encoded by (S_promiscuus_M_contig23_6646_1) or (S_promiscuus_M_contig2_4716_1) or (S_promiscuus_M_contig2_4714_1).

hydroxymethylpyrimidine salvage
- ATP + 4-amino-2-methyl-5-pyrimidinemethanol → H+ + ADP + 4-amino-2-methyl-5-(phosphooxymethyl)pyrimidine in the cytosol. ATP:4-amino-5-hydroxymethyl-2-methylpyrimidine 5-phosphotransferase, encoded by (S_promiscuus_M_contig3_9100_1) or (S_promiscuus_M_contig4_12731_1) or (S_promiscuus_M_contig14_2689_1).
- 4-amino-2-methyl-5-(phosphooxymethyl)pyrimidine + ATP → 4-amino-2-methyl-5-(diphosphooxymethyl)pyrimidine + ADP in the cytosol. ATP:4-amino-2-methyl-5-phosphomethylpyrimidine phosphotransferase, encoded by (S_promiscuus_M_contig3_9100_1) or (S_promiscuus_M_contig14_2689_1) or (S_promiscuus_M_contig4_12731_1).

L-citrulline degradation
- L-ornithine + carbamoyl phosphate ⇌ H+ + L-citrulline + phosphate in the cytosol. Carbamoyl-phosphate:L-ornithine carbamoyltransferase, encoded by (S_promiscuus_M_contig23_6802_1) or (S_promiscuus_M_contig26_7739_1).
- carbamate + 2 H+ → CO2 + ammonium in the cytosol. cyanase, no gene assigned.

L-ornithine degradation II (Stickland reaction)
- L-ornithine + carbamoyl phosphate ⇌ H+ + L-citrulline + phosphate in the cytosol. Carbamoyl-phosphate:L-ornithine carbamoyltransferase, encoded by (S_promiscuus_M_contig23_6802_1) or (S_promiscuus_M_contig26_7739_1).

superpathway of ornithine degradation
- H+ + L-ornithine → CO2 + putrescine in the cytosol. L-Ornithine carboxy-lyase, encoded by (S_promiscuus_M_contig39_11916_1 and S_promiscuus_M_contig13_2636_1) or (S_promiscuus_M_contig10_1229_1) or (S_promiscuus_M_contig39_11916_1) or (S_promiscuus_M_contig13_2636_1) or (S_promiscuus_M_contig6_16189_1 and S_promiscuus_M_contig6_16188_1) or (S_promiscuus_M_contig6_16189_1) or (S_promiscuus_M_contig10_1231_1) or (S_promiscuus_M_contig27_7902_1).
- 4-aminobutanal ⇌ 1-pyrroline + H2O in the cytosol. rxn05118, no gene assigned.

L-proline biosynthesis II (from arginine)
- L-ornithine → L-proline + ammonium in the cytosol. L-Ornithine ammonia-lyase(cyclizing), encoded by S_promiscuus_M_contig28_8104_1.

L-ornithine degradation I (L-proline biosynthesis)
- L-ornithine → L-proline + ammonium in the cytosol. L-Ornithine ammonia-lyase(cyclizing), encoded by S_promiscuus_M_contig28_8104_1.

oxalate degradation VI
- coenzyme A + oxalate + ATP → oxalyl-CoA + diphosphate + AMP in the cytosol. Oxalate:CoA ligase (AMP-forming), encoded by S_promiscuus_M_contig35_10908_1.

chloramphenicol biosynthesis
- chorismate + L-glutamine → 4-amino-4-deoxychorismate + L-glutamate in the cytosol. chorismate:L-glutamine aminotransferase, encoded by (S_promiscuus_M_contig20_5868_1) or (S_promiscuus_M_contig3_9460_1).

phosphopantothenate biosynthesis II
- (R)-pantothenate + ATP → H+ + (R)-4'-phosphopantothenate + ADP in the cytosol. ATP:pantothenate 4'-phosphotransferase, encoded by (S_promiscuus_M_contig10_1285_1) or (S_promiscuus_M_contig1_320_1) or (S_promiscuus_M_contig2_4804_1).

superpathway of coenzyme A biosynthesis III (mammals)
- (R)-pantothenate + ATP → H+ + (R)-4'-phosphopantothenate + ADP in the cytosol. ATP:pantothenate 4'-phosphotransferase, encoded by (S_promiscuus_M_contig10_1285_1) or (S_promiscuus_M_contig1_320_1) or (S_promiscuus_M_contig2_4804_1).

Methanobacterium thermoautotrophicum biosynthetic metabolism
- phosphoenolpyruvate + hydrogencarbonate → phosphate + oxaloacetate in the cytosol. PEP carboxylase, encoded by (S_promiscuus_M_contig48_14078_1) or (S_promiscuus_M_contig7_17017_1).
- pyruvate + hydrogencarbonate + ATP → H+ + oxaloacetate + ADP + phosphate in the cytosol. Pyruvate:carbon-dioxide ligase (ADP-forming), encoded by (S_promiscuus_M_contig31_9965_1) or (S_promiscuus_M_contig4_12497_1).

CO2 fixation into oxaloacetate (anaplerotic)
- phosphoenolpyruvate + hydrogencarbonate → phosphate + oxaloacetate in the cytosol. PEP carboxylase, encoded by (S_promiscuus_M_contig48_14078_1) or (S_promiscuus_M_contig7_17017_1).
- hydrogencarbonate + H+ ⇌ CO2 + H2O in the cytosol. carbonate dehydratase, encoded by (S_promiscuus_M_contig13_2473_1 and S_promiscuus_M_contig34_10573_1 and S_promiscuus_M_contig13_2468_1 and S_promiscuus_M_contig13_2471_1) or (S_promiscuus_M_contig19_4367_1 and S_promiscuus_M_contig3_9183_1) or (S_promiscuus_M_contig31_9958_1) or (S_promiscuus_M_contig13_2468_1) or (S_promiscuus_M_contig19_4367_1) or (S_promiscuus_M_contig3_9183_1) or (S_promiscuus_M_contig13_2473_1 and S_promiscuus_M_contig34_10573_1 and S_promiscuus_M_contig13_2471_1) or (S_promiscuus_M_contig3_8716_1) or (S_promiscuus_M_contig9_18759_1).

D-sorbitol biosynthesis I
- α-D-glucose 6-phosphate ⇌ β-D-fructofuranose 6-phosphate in the cytosol. beta-D-Glucose 6-phosphate ketol-isomerase, encoded by (S_promiscuus_M_contig18_4293_1) or (S_promiscuus_M_contig46_13898_1) or (S_promiscuus_M_contig12_1845_1) or (S_promiscuus_M_contig21_6187_1) or (S_promiscuus_M_contig12_1845_1 and S_promiscuus_M_contig46_13898_1).

sucrose biosynthesis III
- α-D-glucose 6-phosphate ⇌ β-D-fructofuranose 6-phosphate in the cytosol. beta-D-Glucose 6-phosphate ketol-isomerase, encoded by (S_promiscuus_M_contig18_4293_1) or (S_promiscuus_M_contig46_13898_1) or (S_promiscuus_M_contig12_1845_1) or (S_promiscuus_M_contig21_6187_1) or (S_promiscuus_M_contig12_1845_1 and S_promiscuus_M_contig46_13898_1).

L-cysteine biosynthesis IX (Trichomonas vaginalis)
- 3-phospho-D-glycerate + NAD+ ⇌ H+ + 3-phosphooxypyruvate + NADH in the cytosol. 3-Phospho-D-glycerate:NAD+ 2-oxidoreductase, encoded by (S_promiscuus_M_contig10_747_1) or (S_promiscuus_M_contig6_16363_1) or (S_promiscuus_M_contig7_17466_1) or (S_promiscuus_M_contig7_17466_1 and S_promiscuus_M_contig10_747_1).
- O-phospho-L-serine + 2-oxoglutarate ⇌ L-glutamate + 3-phosphooxypyruvate in the cytosol. 3-Phosphoserine:2-oxoglutarate aminotransferase, encoded by (S_promiscuus_M_contig6_16363_1) or (S_promiscuus_M_contig30_9675_1).

phosphatidylglycerol biosynthesis II (non-plastidic)
- a CDP-diacylglycerol + sn-glycerol 3-phosphate → CMP + a phosphatidylglycerophosphate + H+ in the cytosol. 3-phosphatidyl-1'-glycerol-3'-phosphate synthase, encoded by S_promiscuus_M_contig10_814_1.
- a phosphatidylglycerophosphate + H2O → a phosphatidylglycerol + phosphate in the cytosol. PGP phosphatase, encoded by (S_promiscuus_M_contig45_13612_1) or (S_promiscuus_M_contig4_12043_1) or (S_promiscuus_M_contig10_1183_1) or (S_promiscuus_M_contig11_1536_1).

phosphatidylglycerol biosynthesis I (plastidic)
- a CDP-diacylglycerol + sn-glycerol 3-phosphate → CMP + a phosphatidylglycerophosphate + H+ in the cytosol. 3-phosphatidyl-1'-glycerol-3'-phosphate synthase, encoded by S_promiscuus_M_contig10_814_1.
- a phosphatidylglycerophosphate + H2O → a phosphatidylglycerol + phosphate in the cytosol. PGP phosphatase, encoded by (S_promiscuus_M_contig45_13612_1) or (S_promiscuus_M_contig4_12043_1) or (S_promiscuus_M_contig10_1183_1) or (S_promiscuus_M_contig11_1536_1).

chitin derivatives degradation
- N-acetyl-D-glucosamine 6-phosphate ⇌ N-acetyl-α-D-glucosamine 1-phosphate in the cytosol. N-Acetyl-D-glucosamine 1-phosphate 1,6-phosphomutase, encoded by (S_promiscuus_M_contig23_6640_1) or (S_promiscuus_M_contig9_19002_1) or (S_promiscuus_M_contig93_19165_1 and S_promiscuus_M_contig33_10569_1 and S_promiscuus_M_contig23_6616_1 and S_promiscuus_M_contig23_6610_1 and S_promiscuus_M_contig93_19161_1 and S_promiscuus_M_contig33_10571_1 and S_promiscuus_M_contig23_6612_1) or (S_promiscuus_M_contig93_19163_1 and S_promiscuus_M_contig13_2584_1 and S_promiscuus_M_contig7_17375_1 and S_promiscuus_M_contig77_17803_1 and S_promiscuus_M_contig77_17775_1 and S_promiscuus_M_contig33_10570_1 and S_promiscuus_M_contig23_6608_1 and S_promiscuus_M_contig33_10572_1 and S_promiscuus_M_contig23_6615_1 and S_promiscuus_M_contig23_6614_1 and S_promiscuus_M_contig23_6595_1 and S_promiscuus_M_contig23_6611_1 and S_promiscuus_M_contig93_19162_1 and S_promiscuus_M_contig93_19151_1 and S_promiscuus_M_contig23_6594_1 and S_promiscuus_M_contig23_6609_1 and S_promiscuus_M_contig7_17373_1 and S_promiscuus_M_contig23_6592_1).

gallate degradation III (anaerobic)
- phosphate + acetyl-CoA ⇌ acetyl phosphate + coenzyme A in the cytosol. Acetyl-CoA:orthophosphate acetyltransferase, encoded by (S_promiscuus_M_contig52_15315_1) or (S_promiscuus_M_contig22_6550_1).

acetate and ATP formation from acetyl-CoA I
- phosphate + acetyl-CoA ⇌ acetyl phosphate + coenzyme A in the cytosol. Acetyl-CoA:orthophosphate acetyltransferase, encoded by (S_promiscuus_M_contig52_15315_1) or (S_promiscuus_M_contig22_6550_1).

pyruvate fermentation to acetate IV
- phosphate + acetyl-CoA ⇌ acetyl phosphate + coenzyme A in the cytosol. Acetyl-CoA:orthophosphate acetyltransferase, encoded by (S_promiscuus_M_contig52_15315_1) or (S_promiscuus_M_contig22_6550_1).

pyruvate fermentation to acetate II
- pyruvate + NAD+ + coenzyme A → acetyl-CoA + CO2 + NADH in the cytosol. pyruvate dehydrogenase (NAD+), encoded by (S_promiscuus_M_contig1_525_1) or (S_promiscuus_M_contig28_8214_1) or (S_promiscuus_M_contig38_11524_1) or (S_promiscuus_M_contig2_5591_1) or (S_promiscuus_M_contig33_10563_1).
- phosphate + acetyl-CoA ⇌ acetyl phosphate + coenzyme A in the cytosol. Acetyl-CoA:orthophosphate acetyltransferase, encoded by (S_promiscuus_M_contig52_15315_1) or (S_promiscuus_M_contig22_6550_1).

sulfolactate degradation II
- phosphate + acetyl-CoA ⇌ acetyl phosphate + coenzyme A in the cytosol. Acetyl-CoA:orthophosphate acetyltransferase, encoded by (S_promiscuus_M_contig52_15315_1) or (S_promiscuus_M_contig22_6550_1).

methanogenesis from acetate
- phosphate + acetyl-CoA ⇌ acetyl phosphate + coenzyme A in the cytosol. Acetyl-CoA:orthophosphate acetyltransferase, encoded by (S_promiscuus_M_contig52_15315_1) or (S_promiscuus_M_contig22_6550_1).

sulfoacetaldehyde degradation I
- phosphate + acetyl-CoA ⇌ acetyl phosphate + coenzyme A in the cytosol. Acetyl-CoA:orthophosphate acetyltransferase, encoded by (S_promiscuus_M_contig52_15315_1) or (S_promiscuus_M_contig22_6550_1).

peptidoglycan biosynthesis I (meso-diaminopimelate containing)
- UDP-N-acetyl-α-D-muramoyl-L-alanyl-γ-D-glutamyl-meso-2,6-diaminopimeloyl-D-alanyl-D-alanine + di-trans,octa-cis-undecaprenyl phosphate → Und-PP-Mur2Ac-L-Ala-γ-D-Glu-DAP-D-Ala-D-Ala + UMP in the cytosol. UDP-N-acetylmuramoyl-L-alanyl-D-glutamyl-meso-2,6-diaminopimelyl-D-alanyl-D-alanine:undecaprenyl-phosphate transferase, encoded by S_promiscuus_M_contig18_4298_1.

phosphatidylethanolamine biosynthesis I
- a CDP-diacylglycerol + L-serine → CMP + a phosphatidylserine + H+ in the cytosol. CDP-diacylglycerol-L-serine O-phosphatidyltransferase, encoded by (S_promiscuus_M_contig36_11206_1) or (S_promiscuus_M_contig2_5077_1).
- a phosphatidylserine + H+ → a phosphatidylethanolamine + CO2 in the cytosol. PS decarboxylase, encoded by (S_promiscuus_M_contig5_14978_1) or (S_promiscuus_M_contig29_8559_1) or (S_promiscuus_M_contig41_13046_1) or (S_promiscuus_M_contig3_9381_1) or (S_promiscuus_M_contig56_15688_1).

CDP-6-deoxy-D-gulose biosynthesis
- α-D-glucopyranose 1-phosphate ⇌ D-glucopyranose 6-phosphate in the cytosol. alpha-D-Glucose 1-phosphate 1,6-phosphomutase, encoded by (S_promiscuus_M_contig9_19002_1) or (S_promiscuus_M_contig23_6792_1) or (S_promiscuus_M_contig21_6187_1) or (S_promiscuus_M_contig74_17720_1) or (S_promiscuus_M_contig2_5103_1) or (S_promiscuus_M_contig6_16420_1).

starch degradation III
- α-D-glucopyranose 1-phosphate ⇌ D-glucopyranose 6-phosphate in the cytosol. alpha-D-Glucose 1-phosphate 1,6-phosphomutase, encoded by (S_promiscuus_M_contig9_19002_1) or (S_promiscuus_M_contig23_6792_1) or (S_promiscuus_M_contig21_6187_1) or (S_promiscuus_M_contig74_17720_1) or (S_promiscuus_M_contig2_5103_1) or (S_promiscuus_M_contig6_16420_1).

glucosylglycerol biosynthesis
- α-D-glucopyranose 1-phosphate ⇌ D-glucopyranose 6-phosphate in the cytosol. alpha-D-Glucose 1-phosphate 1,6-phosphomutase, encoded by (S_promiscuus_M_contig9_19002_1) or (S_promiscuus_M_contig23_6792_1) or (S_promiscuus_M_contig21_6187_1) or (S_promiscuus_M_contig74_17720_1) or (S_promiscuus_M_contig2_5103_1) or (S_promiscuus_M_contig6_16420_1).

starch degradation V
- α-D-glucopyranose 1-phosphate ⇌ D-glucopyranose 6-phosphate in the cytosol. alpha-D-Glucose 1-phosphate 1,6-phosphomutase, encoded by (S_promiscuus_M_contig9_19002_1) or (S_promiscuus_M_contig23_6792_1) or (S_promiscuus_M_contig21_6187_1) or (S_promiscuus_M_contig74_17720_1) or (S_promiscuus_M_contig2_5103_1) or (S_promiscuus_M_contig6_16420_1).
- a maltodextrin + D-glucopyranose ⇌ a maltodextrin + maltose in the cytosol. 4-α-glucosyltransferase, encoded by (S_promiscuus_M_contig41_13103_1 and S_promiscuus_M_contig41_13102_1) or (S_promiscuus_M_contig41_13103_1) or (S_promiscuus_M_contig41_13102_1).

cyclic electron flow
- a plastoquinol [cytosol] + 2 an oxidized plastocyanin [cytosol] + 2 H+ [extracellular] → a plastoquinone [cytosol] + 2 a reduced plastocyanin [cytosol] + 4 H+ [cytosol]. Q-cycle, encoded by (S_promiscuus_M_contig49_14162_1) or (S_promiscuus_M_contig55_15611_1) or (S_promiscuus_M_contig49_14162_1 and S_promiscuus_M_contig55_15611_1).

L-phenylalanine biosynthesis III (cytosolic, plants)
- H+ + prephenate ⇌ 3-phenyl-2-oxopropanoate + H2O + CO2 in the cytosol. Prephenate hydro-lyase (decarboxylating), encoded by (S_promiscuus_M_contig24_7006_1) or (S_promiscuus_M_contig57_15780_1) or (S_promiscuus_M_contig25_7269_1).

3-dimethylallyl-4-hydroxybenzoate biosynthesis
- prephenate + NAD+ → 3-(4-hydroxyphenyl)pyruvate + CO2 + NADH in the cytosol. prephenate dehydrogenase (NAD+), encoded by S_promiscuus_M_contig13_2189_1.

glutathione-glutaredoxin redox reactions
- 2 glutathione + an oxidized glutaredoxin → glutathione disulfide + a reduced glutaredoxin in the cytosol. glutaredoxin reductase (glutathione), no gene assigned.

L-cysteine biosynthesis VII (from S-sulfo-L-cysteine)
- 2 glutathione + an oxidized glutaredoxin → glutathione disulfide + a reduced glutaredoxin in the cytosol. glutaredoxin reductase (glutathione), no gene assigned.
- L-serine + acetyl-CoA → O-acetyl-L-serine + coenzyme A in the cytosol. serine O-acetyltransferase, encoded by (S_promiscuus_M_contig55_15601_1) or (S_promiscuus_M_contig39_11940_1) or (S_promiscuus_M_contig36_11184_1) or (S_promiscuus_M_contig7_17305_1).

beta-alanine biosynthesis II
- propanoyl-CoA + an oxidized electron-transfer flavoprotein + H+ → acryloyl-CoA + a reduced electron-transfer flavoprotein in the cytosol. PROPCOASYN-RXN, encoded by S_promiscuus_M_contig29_8417_1.
- 3-hydroxypropanoyl-CoA + H2O → 3-hydroxypropanoate + coenzyme A + H+ in the cytosol. rxn02261, encoded by (S_promiscuus_M_contig8_18341_1) or (S_promiscuus_M_contig22_6404_1).

protein citrullination
- a [protein]-L-arginine + H2O → a [protein]-L-citrulline + ammonium in the cytosol. peptidylarginine deiminase, encoded by S_promiscuus_M_contig50_15033_1.

PRPP biosynthesis
- D-ribose 5-phosphate + ATP ⇌ H+ + 5-phospho-α-D-ribose 1-diphosphate + AMP in the cytosol. ATP:D-ribose-5-phosphate pyrophosphotransferase, encoded by (S_promiscuus_M_contig23_6703_1) or (S_promiscuus_M_contig14_2815_1) or (S_promiscuus_M_contig55_15547_1) or (S_promiscuus_M_contig3_8892_1) or (S_promiscuus_M_contig3_8892_1 and S_promiscuus_M_contig55_15547_1 and S_promiscuus_M_contig14_2815_1) or (S_promiscuus_M_contig40_12828_1).

pseudouridine degradation
- pseudouridine + ATP → H+ + pseudouridine 5'-phosphate + ADP in the cytosol. ATP:pseudouridine 5'-phosphotransferase, encoded by S_promiscuus_M_contig6_16231_1.
- D-ribofuranose 5-phosphate + uracil ⇌ H2O + pseudouridine 5'-phosphate in the cytosol. Uracil hydro-lyase (adding D-ribose 5-phosphate), encoded by S_promiscuus_M_contig6_16231_1.

protective electron sinks in the thylakoid membrane (PSII to PTOX)
- hν [cytosol] + 2 a plastoquinone [cytosol] + 4 H+ [extracellular] + 2 H2O [cytosol] → 2 a plastoquinol [cytosol] + 4 H+ [cytosol] + dioxygen [cytosol]. H2O:plastoquinone reductase (light-dependent), encoded by (S_promiscuus_M_contig7_17348_1) or (S_promiscuus_M_contig2_5020_1) or (S_promiscuus_M_contig8_17983_1).

N-methyl-Δ1-pyrrolinium cation biosynthesis
- S-adenosyl-L-methionine + putrescine → H+ + S-adenosyl-L-homocysteine + N-methylputrescine in the cytosol. S-Adenosyl-L-methionine:putrescine N-methyltransferase, encoded by S_promiscuus_M_contig6_16440_1.

4-amino-2-methyl-5-diphosphomethylpyrimidine biosynthesis
- S-adenosyl-L-methionine + 5-amino-1-(5-phospho-β-D-ribosyl)imidazole → 4-amino-2-methyl-5-(phosphooxymethyl)pyrimidine + 5'-deoxyadenosine + L-methionine + formate + carbon monoxide + 3 H+ in the cytosol. 5-amino-1-(5-phospho-D-ribosyl)imidazole formate-lyase (decarboxylating, 4-amino-2-methyl-5-phosphomethylpyrimidine-forming), encoded by S_promiscuus_M_contig27_8011_1.
- 4-amino-2-methyl-5-(phosphooxymethyl)pyrimidine + ATP → 4-amino-2-methyl-5-(diphosphooxymethyl)pyrimidine + ADP in the cytosol. ATP:4-amino-2-methyl-5-phosphomethylpyrimidine phosphotransferase, encoded by (S_promiscuus_M_contig3_9100_1) or (S_promiscuus_M_contig14_2689_1) or (S_promiscuus_M_contig4_12731_1).

superpathway of glycolysis, pyruvate dehydrogenase, TCA, and glyoxylate bypass
- pyruvate + NAD+ + coenzyme A → acetyl-CoA + CO2 + NADH in the cytosol. pyruvate dehydrogenase (NAD+), encoded by (S_promiscuus_M_contig1_525_1) or (S_promiscuus_M_contig28_8214_1) or (S_promiscuus_M_contig38_11524_1) or (S_promiscuus_M_contig2_5591_1) or (S_promiscuus_M_contig33_10563_1).

pyruvate fermentation to acetate V
- pyruvate + NAD+ + coenzyme A → acetyl-CoA + CO2 + NADH in the cytosol. pyruvate dehydrogenase (NAD+), encoded by (S_promiscuus_M_contig1_525_1) or (S_promiscuus_M_contig28_8214_1) or (S_promiscuus_M_contig38_11524_1) or (S_promiscuus_M_contig2_5591_1) or (S_promiscuus_M_contig33_10563_1).
- succinate + coenzyme A + ATP ⇌ succinyl-CoA + ADP + phosphate in the cytosol. Succinate:CoA ligase (ADP-forming), encoded by (S_promiscuus_M_contig48_14131_1) or (S_promiscuus_M_contig50_15099_1).

rutin degradation
- quercetin + dioxygen → 2-protocatechuoylphloroglucinolcarboxylate + carbon monoxide in the cytosol. quercetin 2,3-dioxygenase, encoded by S_promiscuus_M_contig32_10263_1.

2,5-xylenol and 3,5-xylenol degradation
- (R)-citramalate ⇌ citraconate + H2O in the cytosol. (R)-2-Methylmalate hydro-lyase, encoded by (S_promiscuus_M_contig5_14983_1) or (S_promiscuus_M_contig1_167_1).

3-methylthiopropanoate biosynthesis
- 1,2-dihydroxy-5-(methylsulfanyl)pent-1-en-3-one + dioxygen → H+ + 3-(methylsulfanyl)propanoate + formate + carbon monoxide in the cytosol. 1,2-dihydroxy-5-(methylthio)pent-1-en-3-one:oxygen oxidoreductase, encoded by (S_promiscuus_M_contig7_17178_1) or (S_promiscuus_M_contig17_3784_1) or (S_promiscuus_M_contig5_14649_1 and S_promiscuus_M_contig2_4707_1) or (S_promiscuus_M_contig1_532_1).

(R)-cysteate degradation
- (2R)-3-sulfolactate + NAD+ ⇌ H+ + 3-sulfopyruvate + NADH in the cytosol. (2R)-3-sulfolactate dehydrogenase (NAD+), encoded by S_promiscuus_M_contig21_6084_1.
- L-cysteate + 2-oxoglutarate ⇌ 3-sulfopyruvate + L-glutamate in the cytosol. L-Cysteate:2-oxoglutarate aminotransferase, encoded by (S_promiscuus_M_contig27_8023_1) or (S_promiscuus_M_contig25_7269_1) or (S_promiscuus_M_contig4_12157_1) or (S_promiscuus_M_contig34_10656_1 and S_promiscuus_M_contig34_10657_1).

coenzyme M biosynthesis I
- (2R)-3-sulfolactate + NAD+ ⇌ H+ + 3-sulfopyruvate + NADH in the cytosol. (2R)-3-sulfolactate dehydrogenase (NAD+), encoded by S_promiscuus_M_contig21_6084_1.

acrylonitrile degradation I
- acrylamide + H2O → ammonium + acrylate in the cytosol. Acrylamidase, encoded by (S_promiscuus_M_contig14_3028_1) or (S_promiscuus_M_contig42_13258_1) or (S_promiscuus_M_contig4_12220_1).

adenosylcobinamide-GDP biosynthesis from cobyrinate a,c-diamide
- a [reduced flavoprotein] + 2 cob(II)yrinate a,c-diamide-[corrinoid adenosyltranferase] → an [oxidized flavoprotein] + 2 cob(I)yrinate a,c-diamide-[corrinoid adenosyltranferase] + 2 H+ in the cytosol. cob(II)yrinic acid-a,c-diamide:FMN oxidoreductase, no gene assigned.

hydrogen to fumarate electron transfer
- a menaquinol + fumarate ⇌ a menaquinone + succinate in the cytosol. FRD, encoded by (S_promiscuus_M_contig26_7677_1) or (S_promiscuus_M_contig60_16627_1) or (S_promiscuus_M_contig19_4366_1) or (S_promiscuus_M_contig20_5968_1) or (S_promiscuus_M_contig13_2609_1).

glycerol-3-phosphate to fumarate electron transfer
- a menaquinol + fumarate ⇌ a menaquinone + succinate in the cytosol. FRD, encoded by (S_promiscuus_M_contig26_7677_1) or (S_promiscuus_M_contig60_16627_1) or (S_promiscuus_M_contig19_4366_1) or (S_promiscuus_M_contig20_5968_1) or (S_promiscuus_M_contig13_2609_1).
- a menaquinone + sn-glycerol 3-phosphate → a menaquinol + glycerone phosphate in the cytosol. RXN-15740, encoded by (S_promiscuus_M_contig21_6176_1) or (S_promiscuus_M_contig9_18843_1) or (S_promiscuus_M_contig20_5937_1) or (S_promiscuus_M_contig9_18857_1 and S_promiscuus_M_contig9_18859_1 and S_promiscuus_M_contig9_18858_1) or (S_promiscuus_M_contig21_6168_1).

NADH to fumarate electron transfer
- a menaquinol + fumarate ⇌ a menaquinone + succinate in the cytosol. FRD, encoded by (S_promiscuus_M_contig26_7677_1) or (S_promiscuus_M_contig60_16627_1) or (S_promiscuus_M_contig19_4366_1) or (S_promiscuus_M_contig20_5968_1) or (S_promiscuus_M_contig13_2609_1).

5,6-dimethylbenzimidazole biosynthesis I (aerobic)
- ATP + riboflavin → FMN + ADP + H+ in the cytosol. ATP:riboflavin 5'-phosphotransferase, encoded by (S_promiscuus_M_contig6_16049_1) or (S_promiscuus_M_contig9_18790_1) or (S_promiscuus_M_contig9_18790_1 and S_promiscuus_M_contig6_16049_1) or (S_promiscuus_M_contig35_10941_1).

roseoflavin biosynthesis
- ATP + riboflavin → FMN + ADP + H+ in the cytosol. ATP:riboflavin 5'-phosphotransferase, encoded by (S_promiscuus_M_contig6_16049_1) or (S_promiscuus_M_contig9_18790_1) or (S_promiscuus_M_contig9_18790_1 and S_promiscuus_M_contig6_16049_1) or (S_promiscuus_M_contig35_10941_1).

ribose phosphorylation
- D-ribofuranose + ATP → D-ribofuranose 5-phosphate + ADP + H+ in the cytosol. ATP:D-ribose 5-phosphotransferase, encoded by (S_promiscuus_M_contig2_4972_1) or (S_promiscuus_M_contig42_13266_1) or (S_promiscuus_M_contig13_2189_1) or (S_promiscuus_M_contig29_8398_1 and S_promiscuus_M_contig42_13266_1) or (S_promiscuus_M_contig28_8276_1) or (S_promiscuus_M_contig8_18173_1) or (S_promiscuus_M_contig26_7513_1).

(R,R)-butanediol biosynthesis
- (R,R)-2,3-butanediol + NAD+ ⇌ (R)-acetoin + NADH + H+ in the cytosol. (R,R)-Butane-2,3-diol:NAD+ oxidoreductase, encoded by S_promiscuus_M_contig23_6694_1.

(R,R)-butanediol degradation
- (R,R)-2,3-butanediol + NAD+ ⇌ (R)-acetoin + NADH + H+ in the cytosol. (R,R)-Butane-2,3-diol:NAD+ oxidoreductase, encoded by S_promiscuus_M_contig23_6694_1.

canavanine biosynthesis
- O-ureido-L-homoserine + L-aspartate + ATP → H+ + canavaninosuccinate + AMP + diphosphate in the cytosol. RXN-10, encoded by S_promiscuus_M_contig36_11208_1.
- canavaninosuccinate → L-canavanine + fumarate in the cytosol. RXN-22, encoded by (S_promiscuus_M_contig5_14399_1) or (S_promiscuus_M_contig1_219_1 and S_promiscuus_M_contig1_221_1).

gentisate degradation I
- 3-fumarylpyruvate + H2O → H+ + fumarate + pyruvate in the cytosol. 3-Fumarylpyruvate acylhydrolase, encoded by S_promiscuus_M_contig11_1421_1.

5-nitroanthranilate degradation
- 3-fumarylpyruvate + H2O → H+ + fumarate + pyruvate in the cytosol. 3-Fumarylpyruvate acylhydrolase, encoded by S_promiscuus_M_contig11_1421_1.

jasmonoyl-L-isoleucine inactivation
- 3'-phosphoadenylyl-sulfate + cis-tuberonic acid → adenosine 3',5'-bisphosphate + cis-12-sulfojasmonate + H+ in the cytosol. RXN-10451, encoded by S_promiscuus_M_contig2_5661_1.

phosphatidylserine biosynthesis I
- a phosphatidylcholine + L-serine → a phosphatidylserine + choline in the cytosol. phosphatidylcholine-serine O-phosphatidyltransferase, encoded by (S_promiscuus_M_contig5_14562_1) or (S_promiscuus_M_contig2_5077_1).

myxol-2' fucoside biosynthesis
- rhodopin → 1'-hydroxy-γ-carotene in the cytosol. RXN-10644, encoded by S_promiscuus_M_contig8_17928_1.

palmitoleate biosynthesis IV (fungi and animals)
- palmitoyl-CoA + 2 a ferrocytochrome b5 + dioxygen + 2 H+ → palmitoleoyl-CoA + 2 a ferricytochrome b5 + 2 H2O in the cytosol. RXN-10664, encoded by (S_promiscuus_M_contig18_4251_1) or (S_promiscuus_M_contig16_3612_1) or (S_promiscuus_M_contig45_13633_1) or (S_promiscuus_M_contig56_15694_1) or (S_promiscuus_M_contig8_18101_1) or (S_promiscuus_M_contig34_10647_1) or (S_promiscuus_M_contig34_10647_1 and S_promiscuus_M_contig18_4251_1).
- palmitoleoyl-CoA + H2O → H+ + palmitoleate + coenzyme A in the cytosol. acyl-CoA hydrolase, encoded by (S_promiscuus_M_contig34_10736_1) or (S_promiscuus_M_contig8_18172_1) or (S_promiscuus_M_contig27_7964_1) or (S_promiscuus_M_contig27_7974_1) or (S_promiscuus_M_contig27_7974_1 and S_promiscuus_M_contig27_7964_1) or (S_promiscuus_M_contig27_7943_1) or (S_promiscuus_M_contig21_5992_1) or (S_promiscuus_M_contig18_4110_1).

sorgoleone biosynthesis
- palmitoyl-CoA + 2 a ferrocytochrome b5 + dioxygen + 2 H+ → palmitoleoyl-CoA + 2 a ferricytochrome b5 + 2 H2O in the cytosol. RXN-10664, encoded by (S_promiscuus_M_contig18_4251_1) or (S_promiscuus_M_contig16_3612_1) or (S_promiscuus_M_contig45_13633_1) or (S_promiscuus_M_contig56_15694_1) or (S_promiscuus_M_contig8_18101_1) or (S_promiscuus_M_contig34_10647_1) or (S_promiscuus_M_contig34_10647_1 and S_promiscuus_M_contig18_4251_1).

vitamin K-epoxide cycle
- NAD(P)H + phylloquinone + H+ → NAD(P)+ + phylloquinol in the cytosol. RXN-19671, encoded by (S_promiscuus_M_contig7_17346_1) or (S_promiscuus_M_contig8_17889_1).
- CO2 + a [protein]-α-L-glutamate + phylloquinol + dioxygen → a [protein] 4-carboxy-L-glutamate + vitamin K 2,3-epoxide + H+ + H2O in the cytosol. gamma-glutamyl carboxylase, encoded by S_promiscuus_M_contig7_17479_1.

methyl indole-3-acetate interconversion
- methyl (indol-3-yl)acetate + H2O → H+ + (indol-3-yl)acetate + methanol in the cytosol. RXN-10711, encoded by (S_promiscuus_M_contig22_6322_1) or (S_promiscuus_M_contig5_14292_1).

esterified suberin biosynthesis
- feruloyl-CoA + 16-hydroxypalmitate → coenzyme A + 16-feruloyloxypalmitate in the cytosol. HHT, encoded by S_promiscuus_M_contig44_13466_1.

quercetin glucoside biosynthesis (Allium)
- UDP-α-D-glucose + quercetin → quercetin 4'-O-β-D-glucoside + UDP + H+ in the cytosol. quercetin 4'-O-glucosyltransferase, encoded by S_promiscuus_M_contig11_1634_1.

L-phenylalanine degradation II (anaerobic)
- L-phenylalanine + 2-oxoglutarate ⇌ 3-phenyl-2-oxopropanoate + L-glutamate in the cytosol. L-Phenylalanine:2-oxoglutarate aminotransferase, encoded by (S_promiscuus_M_contig27_8023_1) or (S_promiscuus_M_contig25_7269_1) or (S_promiscuus_M_contig13_2189_1) or (S_promiscuus_M_contig4_12157_1) or (S_promiscuus_M_contig34_10656_1 and S_promiscuus_M_contig34_10657_1) or (S_promiscuus_M_contig3_9390_1).

L-phenylalanine degradation VI (Stickland reaction)
- L-phenylalanine + 2-oxoglutarate ⇌ 3-phenyl-2-oxopropanoate + L-glutamate in the cytosol. L-Phenylalanine:2-oxoglutarate aminotransferase, encoded by (S_promiscuus_M_contig27_8023_1) or (S_promiscuus_M_contig25_7269_1) or (S_promiscuus_M_contig13_2189_1) or (S_promiscuus_M_contig4_12157_1) or (S_promiscuus_M_contig34_10656_1 and S_promiscuus_M_contig34_10657_1) or (S_promiscuus_M_contig3_9390_1).

phenylethylamine degradation I
- 2-phenylethylamine + dioxygen + H2O → phenylacetaldehyde + ammonium + hydrogen peroxide in the cytosol. phenylethylamine oxidase, encoded by (S_promiscuus_M_contig9_19009_1) or (S_promiscuus_M_contig2_5180_1) or (S_promiscuus_M_contig3_8716_1) or (S_promiscuus_M_contig11_1596_1) or (S_promiscuus_M_contig11_1559_1) or (S_promiscuus_M_contig30_9764_1) or (S_promiscuus_M_contig5_14849_1) or (S_promiscuus_M_contig54_15494_1 and S_promiscuus_M_contig7_17502_1 and S_promiscuus_M_contig6_16489_1).

phosalacine biosynthesis
- 1-carboxyvinyl carboxyphosphonate → carboxyphosphinopyruvate in the cytosol. 1-carboxyvinyl carboxyphosphonate phosphorylmutase, encoded by S_promiscuus_M_contig36_11252_1.
- carboxyphosphinopyruvate + H+ → 3-(hydroxyphosphinoyl)pyruvate + CO2 in the cytosol. carboxyphosphonopyruvate carboxy-lyase, encoded by S_promiscuus_M_contig36_11252_1.

phosphinothricin tripeptide biosynthesis
- 1-carboxyvinyl carboxyphosphonate → carboxyphosphinopyruvate in the cytosol. 1-carboxyvinyl carboxyphosphonate phosphorylmutase, encoded by S_promiscuus_M_contig36_11252_1.
- carboxyphosphinopyruvate + H+ → 3-(hydroxyphosphinoyl)pyruvate + CO2 in the cytosol. carboxyphosphonopyruvate carboxy-lyase, encoded by S_promiscuus_M_contig36_11252_1.

retinol biosynthesis
- an all-trans-retinyl ester + H2O → all-trans-retinol + a fatty acid + H+ in the cytosol. all-trans retinyl-ester hydrolase, encoded by (S_promiscuus_M_contig22_6322_1) or (S_promiscuus_M_contig5_14292_1).
- all-trans-retinol + NADP+ ⇌ NADPH + all-trans-retinal + H+ in the cytosol. retinol: NADP+ oxidoreductase, encoded by (S_promiscuus_M_contig16_3421_1) or (S_promiscuus_M_contig45_13722_1) or (S_promiscuus_M_contig6_16547_1) or (S_promiscuus_M_contig45_13721_1 and S_promiscuus_M_contig45_13722_1) or (S_promiscuus_M_contig45_13721_1) or (S_promiscuus_M_contig3_9111_1 and S_promiscuus_M_contig3_8895_1 and S_promiscuus_M_contig3_9110_1) or (S_promiscuus_M_contig2_5494_1) or (S_promiscuus_M_contig3_9111_1) or (S_promiscuus_M_contig8_18098_1).

the visual cycle I (vertebrates)
- all-trans-retinol + NADP+ ⇌ NADPH + all-trans-retinal + H+ in the cytosol. retinol: NADP+ oxidoreductase, encoded by (S_promiscuus_M_contig16_3421_1) or (S_promiscuus_M_contig45_13722_1) or (S_promiscuus_M_contig6_16547_1) or (S_promiscuus_M_contig45_13721_1 and S_promiscuus_M_contig45_13722_1) or (S_promiscuus_M_contig45_13721_1) or (S_promiscuus_M_contig3_9111_1 and S_promiscuus_M_contig3_8895_1 and S_promiscuus_M_contig3_9110_1) or (S_promiscuus_M_contig2_5494_1) or (S_promiscuus_M_contig3_9111_1) or (S_promiscuus_M_contig8_18098_1).

superpathway of sulfide oxidation (Acidithiobacillus ferrooxidans)
- 2 S-sulfanylglutathione + a reduced two electron carrier ⇌ bisorganyltrisulfane + hydrogen sulfide + an oxidized electron carrier in the cytosol. RXN-10851, no gene assigned.

L-dopa degradation
- S-adenosyl-L-methionine + L-dopa → 3-O-methyldopa + S-adenosyl-L-homocysteine + H+ in the cytosol. L-dopa O-methyltransferase, encoded by S_promiscuus_M_contig26_7643_1.

peptidoglycan biosynthesis III (mycobacteria)
- UDP-N-acetyl-α-D-muramoyl-L-alanyl-γ-D-glutamyl-meso-2,6-diaminopimeloyl-D-alanyl-D-alanine + trans,octacis-decaprenyl phosphate → Mur2Ac(oyl-L-Ala-γ-D-Glu-DAP-D-Ala-D-Ala)-PP-Dec + UMP in the cytosol. RXN-11028, encoded by S_promiscuus_M_contig18_4298_1.

4-hydroxycoumarin and dicoumarol biosynthesis
- salicyl-CoA + malonyl-CoA + H+ → 4-hydroxycoumarin + 2 coenzyme A + CO2 in the cytosol. RXN-11171, encoded by (S_promiscuus_M_contig8_18061_1) or (S_promiscuus_M_contig24_7053_1) or (S_promiscuus_M_contig43_13316_1 and S_promiscuus_M_contig26_7604_1) or (S_promiscuus_M_contig43_13316_1 and S_promiscuus_M_contig26_7604_1 and S_promiscuus_M_contig8_18061_1 and S_promiscuus_M_contig24_7053_1).
- 2 4-hydroxycoumarin + formaldehyde → dicoumarol + H2O in the cytosol. RXN-13647, no gene assigned.

thymine degradation
- 5,6-dihydrothymine + H2O ⇌ 3-(carbamoylamino)-2-methylpropanoate + H+ in the cytosol. 5,6-Dihydrothymine amidohydrolase, encoded by S_promiscuus_M_contig25_7444_1.
- 3-(carbamoylamino)-2-methylpropanoate + H2O + 2 H+ → (R)-3-amino-2-methylpropanoate + ammonium + CO2 in the cytosol. 3-Ureidoisobutyrate amidohydrolase, encoded by S_promiscuus_M_contig16_3429_1.